A KEGG organism pathway
Organism: Paenarthrobacter ureafaciens (Prokaryotes > Bacteria > Actinomycetota > Paenarthrobacter)
Genes are placed on KEGG's reference pathway by orthology. The organism may not use every step.

[Reaction sequence 1]
(1) D-Ribulose 5-phosphate + Formaldehyde <=> D-arabino-Hex-3-ulose 6-phosphate (R05338, EC 4.1.2.43). Catalysed by 3-hexulose-6-phosphate synthase: hxlA (FV140_21525).
(2) D-arabino-Hex-3-ulose 6-phosphate <=> D-Fructose 6-phosphate (R05339, EC 5.3.1.27). Catalysed by 6-phospho-3-hexuloisomerase: hxlB (FV140_21530).
(3) D-Fructose 6-phosphate => D-Fructose 1,6-bisphosphate. ATP + D-Fructose 6-phosphate <=> ADP + D-Fructose 1,6-bisphosphate (R00756, EC 2.7.1.11). Catalysed by 6-phosphofructokinase 2: FV140_09150; ATP-dependent phosphofructokinase / diphosphate-dependent phosphofructokinase: FV140_09715, FV140_16230.
(4) D-Fructose 1,6-bisphosphate <=> D-Glyceraldehyde 3-phosphate. D-Fructose 1,6-bisphosphate <=> Glycerone phosphate + D-Glyceraldehyde 3-phosphate (R01068, EC 4.1.2.13). Catalysed by fructose-bisphosphate aldolase, class II: fbaA (FV140_02830), FV140_07210.

[Reaction sequence 2]
(1) 3-Phospho-D-glycerate => 3-Phosphonooxypyruvate. 3-Phospho-D-glycerate + NAD+ <=> 3-Phosphonooxypyruvate + NADH + H+ (R01513, EC 1.1.1.95). Catalysed by D-3-phosphoglycerate dehydrogenase / 2-oxoglutarate reductase: FV140_09885, FV140_13835.
(2) 3-Phosphonooxypyruvate => O-Phospho-L-serine. O-Phospho-L-serine + 2-Oxoglutarate <=> 3-Phosphonooxypyruvate + L-Glutamate (R04173, EC 2.6.1.52). Catalysed by phosphoserine aminotransferase: FV140_05230.
(3) O-Phospho-L-serine => L-Serine. O-Phospho-L-serine + H2O <=> L-Serine + Orthophosphate (R00582, EC 3.1.3.3). Catalysed by phosphoserine phosphatase: serB (FV140_10760).

[Further reactions]
Glycine => L-Serine. 5,10-Methylenetetrahydrofolate + Glycine + H2O <=> Tetrahydrofolate + L-Serine (R00945, EC 2.1.2.1). Catalysed by glycine hydroxymethyltransferase: FV140_06175, FV140_19840, FV140_20630.
L-Serine => Hydroxypyruvate. L-Serine + Glyoxylate <=> Hydroxypyruvate + Glycine (R00588, EC 2.6.1.45). Catalysed by alanine-glyoxylate transaminase / serine-glyoxylate transaminase / serine-pyruvate transaminase: FV140_18490.
2-Phospho-D-glycerate <=> Phosphoenolpyruvate. 2-Phospho-D-glycerate <=> Phosphoenolpyruvate + H2O (R00658, EC 4.2.1.11). Catalysed by enolase 1/2/3: FV140_06340, FV140_12755.
Phosphoenolpyruvate => Oxaloacetate. Orthophosphate + Oxaloacetate <=> H2O + Phosphoenolpyruvate + CO2 (R00345, EC 4.1.1.31). Catalysed by phosphoenolpyruvate carboxylase: FV140_03630.
Acetate <=> Acetyl phosphate. ATP + Acetate <=> ADP + Acetyl phosphate (R00315, EC 2.7.2.1). Catalysed by acetate kinase: FV140_09855.
Acetate <=> Acetyl-CoA. ATP + Acetate + CoA <=> AMP + Diphosphate + Acetyl-CoA (R00235, EC 6.2.1.1). Catalysed by acetyl-CoA synthetase: FV140_02700, acs (FV140_17645).
D-Fructose 1,6-bisphosphate => D-Fructose 6-phosphate. D-Fructose 1,6-bisphosphate + H2O <=> D-Fructose 6-phosphate + Orthophosphate (R00762, EC 3.1.3.11). Catalysed by fructose-1,6-bisphosphatase II: glpX (FV140_06520).
L-Serine => 5,10-Methylenetetrahydromethanopterin. L-Serine + 5,6,7,8-Tetrahydromethanopterin <=> 5,10-Methylenetetrahydromethanopterin + Glycine + H2O (R09099, EC 2.1.2.1). Catalysed by glycine hydroxymethyltransferase: FV140_06175, FV140_19840, FV140_20630.
2-Phospho-D-glycerate <=> 3-Phospho-D-glycerate (R01518, EC 5.4.2.11). Catalysed by 2,3-bisphosphoglycerate-dependent phosphoglycerate mutase: FV140_04550, FV140_12760, FV140_21265.
Pyruvate => Phosphoenolpyruvate. ATP + Pyruvate + H2O <=> AMP + Phosphoenolpyruvate + Orthophosphate (R00199, EC 2.7.9.2). Catalysed by pyruvate, water dikinase: ppsA (FV140_09705), ppsA (FV140_10245).
Formaldehyde => Formate. Formaldehyde + NAD+ + H2O <=> Formate + NADH + H+ (R00604, EC 1.2.1.46). Catalysed by glutathione-independent formaldehyde dehydrogenase: fdhA (FV140_02580).

The pathway described above: Methane metabolism - Paenarthrobacter ureafaciens
KEGG pathway pue00680
Class: Metabolism > Energy metabolism

[Modules complete in this genome]
Serine biosynthesis, glycerate-3P => serine (M00020)
Formaldehyde assimilation, ribulose monophosphate pathway (M00345)
